A KEGG organism pathway
Organism: Paenibacillus sp. JDR-2 (Prokaryotes > Bacteria > Bacilli > Paenibacillus)
The steps and any description are KEGG's general ones. This genome's genes are matched to them by orthology.

## Reaction sequence 1 (genes listed for only part of it)
(1) Sulfur-carrier protein => Adenylyl-[sulfur-carrier protein]. Reaction R07459. No gene is listed for this step.
(2) Adenylyl-[sulfur-carrier protein] => Thiocarboxy-[sulfur-carrier protein]. [Enzyme]-S-sulfanylcysteine + Adenylyl-[sulfur-carrier protein] + Reduced acceptor <=> AMP + Thiocarboxy-[sulfur-carrier protein] + [Enzyme]-cysteine + Acceptor (R07461, EC 2.8.1.4). Catalysed by tRNA uracil 4-sulfurtransferase: Pjdr2_3922.
(3) New starting compound: Glycine => Iminoglycine. Glycine + Oxygen <=> Iminoglycine + Hydrogen peroxide (R07463, EC 1.4.3.19). Catalysed by glycine oxidase: Pjdr2_5399.
(4) 1-Deoxy-D-xylulose 5-phosphate + Iminoglycine + Thiocarboxy-[sulfur-carrier protein] => 2-[(2R,5Z)-2-Carboxy-4-methylthiazol-5(2H)-ylidene]ethyl phosphate. 1-Deoxy-D-xylulose 5-phosphate + Iminoglycine + Thiocarboxy-[sulfur-carrier protein] <=> 2-[(2R,5Z)-2-Carboxy-4-methylthiazol-5(2H)-ylidene]ethyl phosphate + Sulfur-carrier protein + 2 H2O (R10247, EC 2.8.1.10). Catalysed by thiazole synthase: Pjdr2_5400.
(5) 2-[(2R,5Z)-2-Carboxy-4-methylthiazol-5(2H)-ylidene]ethyl phosphate => 2-(2-Carboxy-4-methylthiazol-5-yl)ethyl phosphate. Reaction R09977. No gene is listed for this step.
(6) New starting compound: Aminoimidazole ribotide => 4-Amino-2-methyl-5-(phosphooxymethyl)pyrimidine. Aminoimidazole ribotide + S-Adenosyl-L-methionine <=> 4-Amino-2-methyl-5-(phosphooxymethyl)pyrimidine + 5'-Deoxyadenosine + L-Methionine + Formate + CO (R03472, EC 4.1.99.17). Catalysed by phosphomethylpyrimidine synthase: Pjdr2_0731.
(7) 4-Amino-2-methyl-5-(phosphooxymethyl)pyrimidine => 4-Amino-5-hydroxymethyl-2-methylpyrimidine diphosphate. ATP + 4-Amino-2-methyl-5-(phosphooxymethyl)pyrimidine <=> ADP + 4-Amino-5-hydroxymethyl-2-methylpyrimidine diphosphate (R04509, EC 2.7.4.7). Catalysed by hydroxymethylpyrimidine/phosphomethylpyrimidine kinase: Pjdr2_5398.
(8) 4-Amino-5-hydroxymethyl-2-methylpyrimidine diphosphate + 2-(2-Carboxy-4-methylthiazol-5-yl)ethyl phosphate => Thiamin monophosphate. 4-Amino-5-hydroxymethyl-2-methylpyrimidine diphosphate + 2-(2-Carboxy-4-methylthiazol-5-yl)ethyl phosphate <=> Thiamin monophosphate + Diphosphate + CO2 (R10712, EC 2.5.1.3). Catalysed by thiamine-phosphate pyrophosphorylase: Pjdr2_5402.
(9) Thiamin monophosphate => Thiamin diphosphate. ATP + Thiamin monophosphate <=> ADP + Thiamin diphosphate (R00617, EC 2.7.4.16). Catalysed by thiamine-monophosphate kinase: Pjdr2_1020.

## Reaction sequence 2 (genes listed for only part of it)
(1) 5-(2-Hydroxyethyl)-4-methylthiazole => 4-Methyl-5-(2-phosphooxyethyl)thiazole. Reaction R04448. No gene is listed for this step.
(2) New starting compound: 4-Amino-5-hydroxymethyl-2-methylpyrimidine => 4-Amino-2-methyl-5-(phosphooxymethyl)pyrimidine. ATP + 4-Amino-5-hydroxymethyl-2-methylpyrimidine <=> ADP + 4-Amino-2-methyl-5-(phosphooxymethyl)pyrimidine (R03471, EC 2.7.1.49). Catalysed by hydroxymethylpyrimidine/phosphomethylpyrimidine kinase: Pjdr2_5398.
(3) 4-Amino-2-methyl-5-(phosphooxymethyl)pyrimidine => 4-Amino-5-hydroxymethyl-2-methylpyrimidine diphosphate. Reaction R04509 (Pjdr2_5398), as in step 7 of reaction sequence 1.
(4) 4-Amino-5-hydroxymethyl-2-methylpyrimidine diphosphate + 4-Methyl-5-(2-phosphooxyethyl)thiazole => Thiamin monophosphate. 4-Amino-5-hydroxymethyl-2-methylpyrimidine diphosphate + 4-Methyl-5-(2-phosphooxyethyl)thiazole <=> Diphosphate + Thiamin monophosphate (R03223, EC 2.5.1.3). Catalysed by thiamine-phosphate pyrophosphorylase: Pjdr2_5402.

## Further reactions
- Thiamin monophosphate => Thiamine. Thiamin monophosphate + H2O <=> Thiamine + Orthophosphate (R02135, EC 3.1.3.1, 3.1.3.100). Catalysed by alkaline phosphatase: Pjdr2_1059; ribosome biogenesis GTPase / thiamine phosphate phosphatase: Pjdr2_4486, Pjdr2_3749.
- Thiamine => Thiamin diphosphate. ATP + Thiamine <=> AMP + Thiamin diphosphate (R00619, EC 2.7.6.2). Catalysed by thiamine pyrophosphokinase: Pjdr2_2646.
- Thiamin diphosphate => Thiamin monophosphate. Thiamin diphosphate + H2O <=> Thiamin monophosphate + Orthophosphate (R00615, EC 3.6.1.-). Catalysed by ribosome biogenesis GTPase / thiamine phosphate phosphatase: Pjdr2_4486, Pjdr2_3749.
- Thiamin diphosphate => Thiamin triphosphate. Thiamin diphosphate + ADP <=> Thiamin triphosphate + AMP (R11319, EC 2.7.4.3). Catalysed by adenylate kinase: Pjdr2_5659.
- Thiamine => 4-Amino-5-hydroxymethyl-2-methylpyrimidine + 5-(2-Hydroxyethyl)-4-methylthiazole. Thiamine + H2O <=> 4-Amino-5-hydroxymethyl-2-methylpyrimidine + 5-(2-Hydroxyethyl)-4-methylthiazole + H+ (R02133, EC 3.5.99.2). Catalysed by thiaminase (transcriptional activator TenA): Pjdr2_5407.
- N-Formyl-4-amino-5-aminomethyl-2-methylpyrimidine => 4-Amino-5-aminomethyl-2-methylpyrimidine. N-Formyl-4-amino-5-aminomethyl-2-methylpyrimidine + H2O <=> 4-Amino-5-aminomethyl-2-methylpyrimidine + Formate (R11313, EC 3.5.1.-). Catalysed by formylaminopyrimidine deformylase: Pjdr2_1816.
- 4-Amino-5-aminomethyl-2-methylpyrimidine => 4-Amino-5-hydroxymethyl-2-methylpyrimidine. 4-Amino-5-aminomethyl-2-methylpyrimidine + H2O <=> 4-Amino-5-hydroxymethyl-2-methylpyrimidine + Ammonia (R09993, EC 3.5.99.2). Catalysed by thiaminase (transcriptional activator TenA): Pjdr2_5407.
- D-Glyceraldehyde 3-phosphate + Pyruvate => 1-Deoxy-D-xylulose 5-phosphate. Pyruvate + D-Glyceraldehyde 3-phosphate <=> 1-Deoxy-D-xylulose 5-phosphate + CO2 (R05636, EC 2.2.1.7). Catalysed by 1-deoxy-D-xylulose-5-phosphate synthase: Pjdr2_2312.
- [Enzyme]-cysteine + L-Cysteine => [Enzyme]-S-sulfanylcysteine. [Enzyme]-cysteine + L-Cysteine <=> [Enzyme]-S-sulfanylcysteine + L-Alanine (R07460, EC 2.8.1.7). Catalysed by cysteine desulfurase: Pjdr2_4357, Pjdr2_3923.

## Compounds on the reference map, across all species
NAD+; Pyridoxal phosphate; Pyruvate; Glycine; Thiamin diphosphate; L-Tyrosine; L-Cysteine; D-Glyceraldehyde 3-phosphate; Thiamine; Thiamin monophosphate; 4-Amino-5-hydroxymethyl-2-methylpyrimidine; Thiamine acetic acid; Thiamin triphosphate; Aminoimidazole ribotide; 5-(2-Hydroxyethyl)-4-methylthiazole; 4-Methyl-5-(2-phosphooxyethyl)thiazole; 4-Amino-2-methyl-5-(phosphooxymethyl)pyrimidine; 4-Amino-5-hydroxymethyl-2-methylpyrimidine diphosphate; Thiamine aldehyde; 1-Deoxy-D-xylulose 5-phosphate; Iminoglycine; Sulfur-carrier protein; [Enzyme]-cysteine; [Enzyme]-S-sulfanylcysteine; Adenylyl-[sulfur-carrier protein]; Thiocarboxy-[sulfur-carrier protein]; N-Formyl-4-amino-5-aminomethyl-2-methylpyrimidine; 2-[(2R,5Z)-2-Carboxy-4-methylthiazol-5(2H)-ylidene]ethyl phosphate; 2-(2-Carboxy-4-methylthiazol-5-yl)ethyl phosphate; 4-Amino-5-aminomethyl-2-methylpyrimidine; ADP-5-ethyl-4-methylthiazole-2-carboxylate

The pathway described above: Thiamine metabolism - Paenibacillus sp. JDR-2
KEGG pathway pjd00730
Class: Metabolism > Metabolism of cofactors and vitamins

## Related pathways
- Glycolysis / Gluconeogenesis; Purine metabolism; Glycine, serine and threonine metabolism; Cysteine and methionine metabolism; Phenylalanine, tyrosine and tryptophan biosynthesis; Vitamin B6 metabolism
